One subsystem of KBase model GCF_000219585.1, a genome-scale metabolic model of Nitrosomonas sp. Is79A3: 5 reactions and 4 genes.
The model file names no subsystems; reactions are grouped by the subsystem or pathway that their identifiers have in BiGG, VMH, KEGG or MetaCyc, so a group may be only a fragment of its pathway.

1. (S)-3-Hydroxybutanoyl-CoA:NAD+ oxidoreductase, EC 1.1.1.211, 1.1.1.35
   NAD + (S)-3-Hydroxybutyryl-CoA ⇌ NADH + H+ + Acetoacetyl-CoA  (cytosol)
   Genes: NIT79A3_RS14710

2. Acetyl-CoA:acetyl-CoA C-acetyltransferase, EC 2.3.1.9
   2 Acetyl-CoA ⇌ CoA + Acetoacetyl-CoA  (cytosol)
   Genes: (NIT79A3_RS01790 and NIT79A3_RS14705) or (NIT79A3_RS01790 and NIT79A3_RS14705)

3. acyl-CoA dehydrogenase (octanoyl-CoA)
   NADH + H+ + (2E)-Octenoyl-CoA → NAD + Octanoyl-CoA  (cytosol)
   Genes: NIT79A3_RS06430

4. acyl-CoA dehydrogenase (tetradecanoyl-CoA)
   NADH + H+ + (2E)-Tetradecenoyl-CoA → NAD + Myristoyl-CoA  (cytosol)
   Genes: NIT79A3_RS06430

5. (S)-3-Hydroxybutanoyl-CoA hydro-lyase, EC 4.2.1.-, 4.2.1.17, 4.2.1.55
   (S)-3-Hydroxybutyryl-CoA ⇌ H2O + Crotonyl-CoA  (cytosol)
   Genes: NIT79A3_RS14710

Subsystem: Fatty Acid Degradation